# Efferocytosis - Comamonas thiooxydans
KEGG pathway ctt04148
Organism: Comamonas thiooxydans (Prokaryotes > Bacteria > Betaproteobacteria > Comamonas)
The steps and any description are KEGG's general ones. This genome's genes are matched to them by orthology.
Class: Cellular Processes > Transport and catabolism

Genes
CtCNB1_4178: arginase [K01476; EC 3.5.3.1]
CtCNB1_0747: ubiquinol-cytochrome c reductase, iron-sulfur [K00411; EC 7.1.1.8]
